Calvin cycle in Aquicoccus porphyridii

Class: Carbohydrate biosynthesis. Proteins placed by automatic annotation (unreviewed entries).

Member: fructose-bisphosphate aldolase (EC 4.1.2.13). Genes: FLO80_05350 (A0A5A9ZKI3)
  beta-D-fructose 1,6-bisphosphate = D-glyceraldehyde 3-phosphate + dihydroxyacetone phosphate [RHEA:14729]
